Coenzyme metabolism > tetrapyrrol biosynthesis > 5-aminolevulinic acid formation > glutamyl-tRNA reductase
Ostreococcus lucimarinus, MapMan bin assignment (Mercator4 X4, Ensembl Plants 39)

Identifier: 7.12.1.2
Parent bin: Coenzyme metabolism > tetrapyrrol biosynthesis > 5-aminolevulinic acid formation

Genes assigned to this bin (1):
- OSTLU_26395 (hypothetical protein)
